# Retinol metabolism - Pyrgilauda ruficollis (rufous-necked snowfinch)
KEGG pathway pruf00830
Organism: Pyrgilauda ruficollis (rufous-necked snowfinch) (Eukaryotes > Animals > Birds > Passeriformes)
Derived from the reference map by orthology, which does not show that the pathway is active here.
Class: Metabolism > Metabolism of cofactors and vitamins

## Reactions
- beta-Carotene => Retinal. beta-Carotene + Oxygen <=> 2 Retinal (R00032, EC 1.13.11.63). Catalysed by beta-carotene 15,15'-dioxygenase: BCO1 (121348928).
- Retinal => Retinoate. Retinal + NAD+ + H2O <=> Retinoate + NADH + H+ (R02123, EC 1.2.1.36). Catalysed by retinal dehydrogenase: ALDH1A1 (121348658), ALDH1A2 (121354455), ALDH1A3 (121354475).
- Retinoate => all-trans-Retinoyl-beta-glucuronide. Retinoate + UDP-glucuronate <=> all-trans-Retinoyl-beta-glucuronide + UDP (R02902, EC 2.4.1.17). Catalysed by glucuronosyltransferase: 121352642, 121352656, 121360229.
- Retinoate => all-trans-18-Hydroxyretinoic acid. Retinoate + [Reduced NADPH---hemoprotein reductase] + Oxygen <=> all-trans-18-Hydroxyretinoic acid + [Oxidized NADPH---hemoprotein reductase] + H2O (R08390, EC 1.14.14.1, 1.14.14.-). Catalysed by cytochrome P450 family 2 subfamily C: 121354193, 121357631; cytochrome P450 family 3 subfamily A: 121350797, 121350802; cytochrome P450 family 26 subfamily A: 121350215; cytochrome P450 family 26 subfamily B: 121352046; cytochrome P450 family 26 subfamily C: 121350259.
- Retinoate => all-trans-5,6-Epoxyretinoic acid. Retinoate + NADPH + H+ + Oxygen <=> all-trans-5,6-Epoxyretinoic acid + NADP+ + H2O (R08391, EC 1.14.14.1). Catalysed by cytochrome P450 family 3 subfamily A: 121350797, 121350802.
- Retinoate => all-trans-4-Hydroxyretinoic acid. Retinoate + [Reduced NADPH---hemoprotein reductase] + Oxygen <=> all-trans-4-Hydroxyretinoic acid + [Oxidized NADPH---hemoprotein reductase] + H2O (R08392, EC 1.14.14.1, 1.14.14.-). Catalysed by cytochrome P450 family 2 subfamily C: 121354193, 121357631; cytochrome P450 family 2 subfamily W1: 121350812; cytochrome P450 family 3 subfamily A: 121350797, 121350802; cytochrome P450 family 26 subfamily A: 121350215; cytochrome P450 family 26 subfamily B: 121352046; cytochrome P450 family 26 subfamily C: 121350259.
- Retinal => Retinoate. Retinal + Oxygen + H2O <=> Retinoate + Hydrogen peroxide (R02125, EC 1.2.3.1). Catalysed by aldehyde oxidase: AOX1 (121356479).
- 11-cis-Retinal <=> 11-cis-Retinol. 11-cis-Retinol + NAD+ <=> 11-cis-Retinal + NADH + H+ (R03048, EC 1.1.1.315, 1.1.1.-). Catalysed by 11-cis-retinol dehydrogenase / 3alpha-hydroxysteroid dehydrogenase: 121352058; retinol dehydrogenase 10: RDH10 (121351939).
- 11-cis-Retinol => 11-cis-Retinyl palmitate. Palmitoylphosphatidylcholine + 11-cis-Retinol <=> 11-cis-Retinyl palmitate + 2-Acyl-sn-glycero-3-phosphocholine (R08389, EC 2.3.1.135). Catalysed by phosphatidylcholine-retinol O-acyltransferase: LRAT (121360299).
- 11-cis-Retinal <=> 11-cis-Retinol. 11-cis-Retinol + NADP+ <=> 11-cis-Retinal + NADPH + H+ (R08380, EC 1.1.1.-). Catalysed by retinol dehydrogenase 10: RDH10.
- 9-cis-Retinol <=> 9-cis-Retinal. 9-cis-Retinol + NAD+ <=> 9-cis-Retinal + NADH + H+ (R08382, EC 1.1.1.315). Catalysed by 11-cis-retinol dehydrogenase / 3alpha-hydroxysteroid dehydrogenase: 121352058.
- 9-cis-Retinal => 9-cis-Retinoic acid. 9-cis-Retinal + Oxygen + H2O <=> 9-cis-Retinoic acid + Hydrogen peroxide (R08384, EC 1.2.3.1). Catalysed by aldehyde oxidase: AOX1.
- 9-cis-Retinal => 9-cis-Retinoic acid. 9-cis-Retinal + NAD+ + H2O <=> 9-cis-Retinoic acid + NADH + H+ (R08385, EC 1.2.1.36). Catalysed by retinal dehydrogenase: ALDH1A1, ALDH1A2, ALDH1A3.
- 9-cis-Retinol <=> 9-cis-Retinal. 9-cis-Retinol + NADP+ <=> 9-cis-Retinal + NADPH + H+ (R08383, EC 1.1.1.-). Catalysed by retinol dehydrogenase 12: 121349569.
- Retinol <=> Retinal. Retinol + NAD+ <=> Retinal + NADH + H+ (R02124, EC 1.1.1.1, 1.1.1.105). Catalysed by S-(hydroxymethyl)glutathione dehydrogenase / alcohol dehydrogenase: 121362622; alcohol dehydrogenase 1/7: 121362602, 121362613, 121362614; all-trans-retinol dehydrogenase (NAD+): 121356837, 121356882; dehydrogenase/reductase SDR family member 7C: DHRS7C (121349232).
- Retinyl ester => Retinol. Retinyl palmitate + H2O <=> Retinol + Hexadecanoic acid (R02368, EC 3.1.1.-). Catalysed by patatin-like phospholipase domain-containing protein 4: PNPLA4 (121356238).
- Retinol => all-trans-13,14-Dihydroretinol. all-trans-13,14-Dihydroretinol + Acceptor <=> Retinol + Reduced acceptor (R07163, EC 1.3.99.23). Catalysed by all-trans-retinol 13,14-reductase: 121352440, RETSAT (121359782).
- Retinol <=> Retinal. Retinol + NADP+ <=> Retinal + NADPH + H+ (R08379, EC 1.1.1.300, 1.1.1.-). Catalysed by short-chain dehydrogenase/reductase 3: DHRS3 (121358418); retinol dehydrogenase 8: RDH8 (121351134); retinol dehydrogenase 10: RDH10; retinol dehydrogenase 12: 121349569.
- Retinol => Retinyl ester. Phosphatidylcholine + Retinol <=> 2-Acyl-sn-glycero-3-phosphocholine + Retinyl ester (R08387, EC 2.3.1.135). Catalysed by phosphatidylcholine-retinol O-acyltransferase: LRAT.
- Retinyl ester => 11-cis-Retinol. Retinyl ester + H2O <=> 11-cis-Retinol + Fatty acid (R08388, EC 3.1.1.64). Catalysed by retinoid isomerohydrolase / lutein isomerase: RPE65 (121356107).
- Retinol => all-trans-3,4-Didehydroretinol. Retinol + 2 Reduced adrenal ferredoxin + 2 H+ + Oxygen <=> all-trans-3,4-Didehydroretinol + 2 Oxidized adrenal ferredoxin + 2 H2O (R11952, EC 1.14.19.53). Catalysed by all-trans-retinol 3,4-desaturase: 121356668.

## Compounds on the reference map, across all species
Retinal; Retinol; Retinoate; Rhodopsin; 11-cis-Retinol; Retinyl ester; beta-Carotene; 11-cis-Retinal; Retinyl palmitate; 11-cis-Retinyl palmitate; Bathorhodopsin; Lumirhodopsin; Metarhodopsin; Iodopsin; all-trans-Retinoyl-beta-glucuronide; all-trans-13,14-Dihydroretinol; 9-cis-Retinoic acid; all-trans-4-Hydroxyretinoic acid; all-trans-4-Oxoretinoic acid; all-trans-18-Hydroxyretinoic acid; all-trans-5,6-Epoxyretinoic acid; 9-cis-Retinal; 9-cis-Retinol; 4-Oxoretinol; all-trans-3,4-Didehydroretinol
